Organism: Crypturellus soui. Proteins placed by automatic annotation (unreviewed entries).

Other members. Genes: Th_0 (CRYSOU_R04884, A0A7K4K8C8)

Pathway: dopamine biosynthesis (catecholamine biosynthesis) in Crypturellus soui.
